Valine, leucine and isoleucine degradation - Borreliella sinica
KEGG pathway bsin00280
Organism: Borreliella sinica (Prokaryotes > Bacteria > Spirochaetota > Borreliella)
Genes are placed on KEGG's reference pathway by orthology. The organism may not use every step.
Only part of this genome's gene assignments is listed here.
Class: Metabolism > Amino acid metabolism

Reactions:
- Acetyl-CoA <=> Acetoacetyl-CoA. 2 Acetyl-CoA <=> CoA + Acetoacetyl-CoA (R00238, EC 2.3.1.9). Catalysed by acetyl-CoA C-acetyltransferase: QIA41_03740.
